thiamine diphosphate biosynthesis IV (eukaryotes)

Organism: Zea mays Ky21
Source: MaizeGDB_E2P2_Ky21 E2P2 pathway table (computationally predicted pathway/genome database)

Reactions in order:
1. 4-methyl-5-(2-phosphooxyethyl)thiazole + 4-amino-2-methyl-5-(diphosphooxymethyl)pyrimidine + H+ => thiamine phosphate + diphosphate (EC 2.5.1.3; THI-P-SYN-RXN)
   enzyme: thiamine phosphate synthase, encoded by Zm00031ab143620, Zm00031ab244430, Zm00031ab275890, Zm00031ab402510
2. thiamine phosphate + H2O => thiamine + phosphate (EC 3.1.3.100; RXNQT-4191)
   enzyme: thiamine phosphate phosphatase, encoded by Zm00031ab167390
3. thiamine + ATP => H+ + thiamine diphosphate + AMP (EC 2.7.6.2; THIAMIN-PYROPHOSPHOKINASE-RXN)
   enzyme: thiamine diphosphokinase, encoded by Zm00031ab136320, Zm00031ab147440, Zm00031ab296600, Zm00031ab322430

Genes (9): Zm00031ab143620, Zm00031ab244430, Zm00031ab275890, Zm00031ab402510, Zm00031ab167390, Zm00031ab136320, Zm00031ab147440, Zm00031ab296600, Zm00031ab322430

Identifier: PWY-6908
Synonyms: thiamin diphosphate biosynthesis IV (eukaryotes); vitamin B1 biosynthesis IV (eukaryotes); thiamine diphosphate biosynthesis (plants)
Pathway class: Thiamine Diphosphate Biosynthesis
Linked pathways: 4-amino-2-methyl-5-(diphosphooxymethyl)pyrimidine -> 4-amino-2-methyl-5-diphosphomethylpyrimidine biosynthesis II; 4-methyl-5-(2-phosphooxyethyl)thiazole -> thiazole biosynthesis III
Evidence in the reference record: computational

Summary (from the reference record of this pathway):
General Background Thiamine diphosphate, also known as vitamin B1, is known to play a fundamental role in energy metabolism. It is an essential cofactor for a variety of enzymes such as transketolase, pyruvate dehydrogenase, pyruvate decarboxylase, and α-ketoglutarate dehydrogenase [PMID 15326535]. Its discovery followed from the original early research on the anti-beriberi factor found in rice bran. Beriberi, a neurological disease, was particularly prevalent in Asia, where the refining of rice resulted in the removal of the thiamine-containing husk. Thiamine is synthesized de novo by microorganisms, plants and some lower eukaryotes (e.g. Plasmodium), but not by higher eukaryotes, which must obtain it through their diet. About This Pathway Thiamine biosynthesis is composed of the separate formation of the pyrimidine and thiazole moieties, which are subsequently coupled to form thiamine phosphate (see thiamine diphosphate biosynthesis II (Bacillus)). This pathway describes the last part of the thiamine biosynthesis pathway in Staphylococcus aureus - the coupling of the two moieties of thiamine, the thiazole and the pyrimidine, forming thiamine phosphate, and its phosphorylation to the biologically active form, thiamine diphosphate. While most bacteria achieve this phosphorylation in a single step, catalyzed by thiamine monophosphate kinase (thiL) (see thiamine diphosphate biosynthesis II (Bacillus)), eukaryotes lack that enzyme and instead utilize a pathway where thiamine phosphate is first dephosphorylated to thiamine, which is then diphosphorylated to thiamine diphosphate (see superpathway of thiamine diphosphate biosynthesis III (eukaryotes)) [PMID 19888457]. The first step in this pathway is catalyzed in Arabidopsis by the TH1 gene product, a multifunctional, chloroplast-localized protein capable of catalyzing several sequential steps in thiamine (vitamin B1) biosynthesis [PMID 17174261, 16666289]. The next step, Thiamine phosphate phosphatase, has been detected in partially purified Arabidopsis extracts, and was associated with a low molecular weight (~10 kD) protein [PMID 16666289]. However, the exact identity of this enzyme is still not known. The last step in the pathway is catalyzed in Arabidopsis by two similar cytosolic proteins, TPK1 and TPK2 [PMID 17611796]. The subcellular compartmentalization of thiamine biosynthesis is a subject of on-going investigation. While the Arabidopsis proteins TH1, ThiC, and TH1, which catalyze the early parts of the pathway, all localize to the chloroplasts [PMID 18048325, 18332905, 17174261, 11575719], the downstream TPK1 and TPK2 enzymes are both cytosolic in Arabidopsis [PMID 17611796], suggesting that intermediates in the vitamin B1 biosynthesis pathway may need to be transported out of organelles for TPP synthesis to be completed.
